Organism: Saccharum spontaneum

Inferred computationally, by protein orthology, from the curated rice pathway; names of forms and residue numbers follow that pathway's proteins.

Steps in order:

Step 1. Mannokinase
Man + ATP → Man6P + ADP
Compartment: cytosol
Catalysed by: Homologues of hexokinase 3 (LOC_OS01G71320), mannokinase activity (EC 2.7.1.7)
Where:
  Man = D-mannopyranose
  Man6P = D-mannopyranose 6-phosphate(2-)
  Homologues of hexokinase 3 (LOC_OS01G71320) = any of Sspon.03G0026940-1B, Sspon.03G0026940-3D
Leads to: step 2
Leads on, in another pathway, to: Conversion of M6P to M1P; Conversion of F6P to M6P

Step 2. mannose-6-phosphate->fructose-6-phosphate
Man6P → Fru(6)P
Compartment: cytosol
Where:
  Fru(6)P = beta-D-fructofuranose 6-phosphate(2-)

Participating genes (2): Sspon.03G0026940-1B, Sspon.03G0026940-3D

Name of the pathway: Mannose degradation
Plant Reactome R-SSP-1119595; GO: mannose catabolic process (GO:0019309)

Parent pathway: Carbohydrate metabolism